Organism: Salix purpurea
Source: PlantRegMap
Method: promoter scan with the factor's binding motif, no further support

Genes with the motif in their promoter (461):
SapurV1A.0001s0700, SapurV1A.0001s1000, SapurV1A.0001s1430, SapurV1A.0001s2180, SapurV1A.0002s0330, SapurV1A.0002s0890, SapurV1A.0002s1120, SapurV1A.0003s0270, SapurV1A.0004s1290, SapurV1A.0006s0130, SapurV1A.0006s0920, SapurV1A.0006s1160, SapurV1A.0007s0040, SapurV1A.0007s0470, SapurV1A.0007s0560, SapurV1A.0007s0990, SapurV1A.0007s1000, SapurV1A.0007s1010, SapurV1A.0009s0870, SapurV1A.0010s0100, SapurV1A.0010s0170, SapurV1A.0010s0720, SapurV1A.0010s1110, SapurV1A.0011s0480, SapurV1A.0012s0670,
SapurV1A.0013s0210, SapurV1A.0013s0970, SapurV1A.0013s1110, SapurV1A.0014s0260, SapurV1A.0014s0280, SapurV1A.0014s0710, SapurV1A.0015s0350, SapurV1A.0016s0190, SapurV1A.0017s0360, SapurV1A.0017s0370, SapurV1A.0017s0510, SapurV1A.0018s0160, SapurV1A.0018s0630, SapurV1A.0019s0120, SapurV1A.0019s0280, SapurV1A.0019s0330, SapurV1A.0020s0350, SapurV1A.0020s0450, SapurV1A.0021s0220, SapurV1A.0021s0330, SapurV1A.0022s0170, SapurV1A.0023s0900, SapurV1A.0023s1000, SapurV1A.0024s0240, SapurV1A.0025s0480,
SapurV1A.0025s0790, SapurV1A.0027s0780, SapurV1A.0027s0950, SapurV1A.0028s0360, SapurV1A.0031s0400, SapurV1A.0032s0220, SapurV1A.0032s0230, SapurV1A.0033s0220, SapurV1A.0033s0730, SapurV1A.0034s0790, SapurV1A.0035s0160, SapurV1A.0037s0390, SapurV1A.0038s0160, SapurV1A.0038s0630, SapurV1A.0039s0200, SapurV1A.0039s0530, SapurV1A.0040s0140, SapurV1A.0040s0410, SapurV1A.0040s0440, SapurV1A.0041s0560, SapurV1A.0041s0570, SapurV1A.0041s0670, SapurV1A.0041s0850, SapurV1A.0042s0400, SapurV1A.0043s0540,
SapurV1A.0045s0420, SapurV1A.0045s0570, SapurV1A.0047s0480, SapurV1A.0048s0340, SapurV1A.0049s0140, SapurV1A.0051s0030, SapurV1A.0051s0170, SapurV1A.0051s0180, SapurV1A.0051s0220, SapurV1A.0052s0060, SapurV1A.0052s0800, SapurV1A.0052s0820, SapurV1A.0053s0680, SapurV1A.0054s0590, SapurV1A.0056s0220, SapurV1A.0056s0370, SapurV1A.0057s0570, SapurV1A.0057s0680, SapurV1A.0058s0300, SapurV1A.0060s0080, SapurV1A.0061s0560, SapurV1A.0062s0400, SapurV1A.0063s0400, SapurV1A.0064s0450, SapurV1A.0068s0220,
SapurV1A.0068s0400, SapurV1A.0068s0560, SapurV1A.0070s0210, SapurV1A.0071s0300, SapurV1A.0072s0070, SapurV1A.0072s0580, SapurV1A.0073s0410, SapurV1A.0074s0050, SapurV1A.0076s0240, SapurV1A.0077s0560, SapurV1A.0080s0120, SapurV1A.0080s0490, SapurV1A.0084s0090, SapurV1A.0087s0040, SapurV1A.0088s0140, SapurV1A.0090s0780, SapurV1A.0095s0130, SapurV1A.0096s0290, SapurV1A.0096s0380, SapurV1A.0097s0020, SapurV1A.0100s0210, SapurV1A.0106s0160, SapurV1A.0106s0220, SapurV1A.0107s0280, SapurV1A.0109s0090,
SapurV1A.0110s0210, SapurV1A.0116s0240, SapurV1A.0118s0030, SapurV1A.0118s0340, SapurV1A.0119s0010, SapurV1A.0120s0120, SapurV1A.0120s0400, SapurV1A.0124s0370, SapurV1A.0124s0430, SapurV1A.0129s0400, SapurV1A.0130s0240, SapurV1A.0131s0070, SapurV1A.0131s0260, SapurV1A.0132s0080, SapurV1A.0137s0160, SapurV1A.0138s0160, SapurV1A.0139s0110, SapurV1A.0139s0390, SapurV1A.0139s0440, SapurV1A.0140s0120, SapurV1A.0145s0140, SapurV1A.0147s0520, SapurV1A.0154s0110, SapurV1A.0160s0100, SapurV1A.0163s0050,
SapurV1A.0165s0040, SapurV1A.0167s0290, SapurV1A.0171s0410, SapurV1A.0172s0180, SapurV1A.0179s0380, SapurV1A.0180s0080, SapurV1A.0180s0130, SapurV1A.0180s0480, SapurV1A.0186s0160, SapurV1A.0186s0300, SapurV1A.0187s0080, SapurV1A.0189s0280, SapurV1A.0190s0230, SapurV1A.0191s0210, SapurV1A.0191s0360, SapurV1A.0192s0110, SapurV1A.0192s0150, SapurV1A.0192s0160, SapurV1A.0194s0020, SapurV1A.0194s0300, SapurV1A.0197s0070, SapurV1A.0201s0060, SapurV1A.0201s0070, SapurV1A.0207s0010, SapurV1A.0208s0130,
SapurV1A.0209s0020, SapurV1A.0210s0020, SapurV1A.0211s0020, SapurV1A.0213s0380, SapurV1A.0216s0360, SapurV1A.0217s0190, SapurV1A.0218s0100, SapurV1A.0220s0450, SapurV1A.0223s0270, SapurV1A.0226s0130, SapurV1A.0227s0020, SapurV1A.0227s0100, SapurV1A.0228s0160, SapurV1A.0229s0070, SapurV1A.0230s0220, SapurV1A.0239s0040, SapurV1A.0244s0160, SapurV1A.0246s0060, SapurV1A.0254s0140, SapurV1A.0259s0270, SapurV1A.0260s0310, SapurV1A.0262s0040, SapurV1A.0264s0240, SapurV1A.0264s0260, SapurV1A.0266s0530,
SapurV1A.0276s0250, SapurV1A.0277s0250, SapurV1A.0278s0350, SapurV1A.0280s0240, SapurV1A.0285s0090, SapurV1A.0285s0290, SapurV1A.0289s0140, SapurV1A.0292s0090, SapurV1A.0294s0080, SapurV1A.0294s0160, SapurV1A.0307s0100, SapurV1A.0309s0190, SapurV1A.0310s0030, SapurV1A.0312s0080, SapurV1A.0312s0230, SapurV1A.0317s0170, SapurV1A.0326s0030, SapurV1A.0326s0040, SapurV1A.0326s0060, SapurV1A.0332s0190, SapurV1A.0337s0050, SapurV1A.0340s0160, SapurV1A.0342s0160, SapurV1A.0347s0130, SapurV1A.0348s0120,
SapurV1A.0349s0140, SapurV1A.0365s0070, SapurV1A.0367s0240, SapurV1A.0369s0040, SapurV1A.0373s0050, SapurV1A.0377s0190, SapurV1A.0384s0290, SapurV1A.0389s0080, SapurV1A.0390s0060, SapurV1A.0393s0170, SapurV1A.0394s0080, SapurV1A.0395s0080, SapurV1A.0397s0020, SapurV1A.0399s0230, SapurV1A.0400s0020, SapurV1A.0400s0160, SapurV1A.0401s0120, SapurV1A.0406s0020, SapurV1A.0408s0040, SapurV1A.0413s0040, SapurV1A.0415s0030, SapurV1A.0416s0100, SapurV1A.0419s0230, SapurV1A.0420s0180, SapurV1A.0421s0120,
SapurV1A.0429s0050, SapurV1A.0430s0140, SapurV1A.0439s0120, SapurV1A.0440s0060, SapurV1A.0450s0110, SapurV1A.0458s0260, SapurV1A.0460s0150, SapurV1A.0464s0230, SapurV1A.0466s0160, SapurV1A.0470s0030, SapurV1A.0478s0210, SapurV1A.0494s0030, SapurV1A.0497s0090, SapurV1A.0500s0050, SapurV1A.0503s0030, SapurV1A.0504s0160, SapurV1A.0508s0020, SapurV1A.0518s0100, SapurV1A.0525s0110, SapurV1A.0531s0010, SapurV1A.0533s0270, SapurV1A.0538s0100, SapurV1A.0538s0180, SapurV1A.0543s0130, SapurV1A.0544s0020,
SapurV1A.0545s0100, SapurV1A.0554s0150, SapurV1A.0554s0190, SapurV1A.0554s0280, SapurV1A.0555s0090, SapurV1A.0559s0260, SapurV1A.0559s0270, SapurV1A.0561s0160, SapurV1A.0561s0170, SapurV1A.0564s0070, SapurV1A.0573s0010, SapurV1A.0574s0040, SapurV1A.0595s0140, SapurV1A.0596s0040, SapurV1A.0596s0090, SapurV1A.0599s0040, SapurV1A.0603s0100, SapurV1A.0604s0040, SapurV1A.0604s0050, SapurV1A.0604s0270, SapurV1A.0606s0130, SapurV1A.0623s0120, SapurV1A.0626s0080, SapurV1A.0633s0140, SapurV1A.0633s0150,
SapurV1A.0635s0150, SapurV1A.0645s0050, SapurV1A.0649s0080, SapurV1A.0655s0010, SapurV1A.0655s0130, SapurV1A.0657s0080, SapurV1A.0660s0010, SapurV1A.0661s0060, SapurV1A.0662s0040, SapurV1A.0663s0050, SapurV1A.0670s0220, SapurV1A.0688s0120, SapurV1A.0697s0140, SapurV1A.0707s0010, SapurV1A.0714s0040, SapurV1A.0719s0040, SapurV1A.0720s0010, SapurV1A.0720s0190, SapurV1A.0726s0130, SapurV1A.0726s0150, SapurV1A.0736s0080, SapurV1A.0754s0130, SapurV1A.0755s0080, SapurV1A.0755s0170, SapurV1A.0757s0080,
SapurV1A.0757s0170, SapurV1A.0762s0070, SapurV1A.0765s0040, SapurV1A.0769s0190, SapurV1A.0775s0120, SapurV1A.0777s0110, SapurV1A.0785s0040, SapurV1A.0787s0040, SapurV1A.0790s0180, SapurV1A.0793s0080, SapurV1A.0801s0180, SapurV1A.0802s0100, SapurV1A.0805s0090, SapurV1A.0806s0240, SapurV1A.0834s0130, SapurV1A.0846s0180, SapurV1A.0862s0250, SapurV1A.0869s0040, SapurV1A.0876s0020, SapurV1A.0888s0030, SapurV1A.0888s0080, SapurV1A.0893s0020, SapurV1A.0902s0100, SapurV1A.0923s0150, SapurV1A.0956s0050,
SapurV1A.0963s0050, SapurV1A.0970s0080, SapurV1A.0975s0060, SapurV1A.0985s0030, SapurV1A.0985s0150, SapurV1A.0988s0050, SapurV1A.0991s0050, SapurV1A.1010s0040, SapurV1A.1036s0080, SapurV1A.1040s0020, SapurV1A.1058s0080, SapurV1A.1078s0100, SapurV1A.1086s0100, SapurV1A.1088s0040, SapurV1A.1096s0080, SapurV1A.1104s0070, SapurV1A.1110s0020, SapurV1A.1123s0010, SapurV1A.1124s0060, SapurV1A.1129s0030, SapurV1A.1131s0020, SapurV1A.1142s0070, SapurV1A.1148s0090, SapurV1A.1159s0070, SapurV1A.1162s0080,
SapurV1A.1182s0040, SapurV1A.1186s0010, SapurV1A.1204s0050, SapurV1A.1212s0090, SapurV1A.1220s0090, SapurV1A.1221s0130, SapurV1A.1229s0100, SapurV1A.1243s0040, SapurV1A.1249s0020, SapurV1A.1275s0060, SapurV1A.1309s0070, SapurV1A.1326s0060, SapurV1A.1338s0020, SapurV1A.1342s0050, SapurV1A.1374s0090, SapurV1A.1443s0040, SapurV1A.1457s0050, SapurV1A.1459s0030, SapurV1A.1499s0050, SapurV1A.1506s0100, SapurV1A.1549s0100, SapurV1A.1555s0060, SapurV1A.1565s0020, SapurV1A.1578s0040, SapurV1A.1618s0010,
SapurV1A.1618s0050, SapurV1A.1712s0010, SapurV1A.1719s0050, SapurV1A.1729s0030, SapurV1A.1738s0030, SapurV1A.1738s0040, SapurV1A.1792s0020, SapurV1A.1869s0010, SapurV1A.1890s0010, SapurV1A.1899s0050, SapurV1A.1919s0010, SapurV1A.1939s0060, SapurV1A.2021s0010, SapurV1A.2047s0010, SapurV1A.2077s0020, SapurV1A.2115s0010, SapurV1A.2129s0020, SapurV1A.2148s0010, SapurV1A.2189s0020, SapurV1A.2197s0010, SapurV1A.2224s0020, SapurV1A.2236s0010, SapurV1A.2345s0030, SapurV1A.2397s0010, SapurV1A.2444s0020,
SapurV1A.2456s0010, SapurV1A.2490s0010, SapurV1A.2490s0020, SapurV1A.2597s0020, SapurV1A.2644s0010, SapurV1A.2664s0040, SapurV1A.2735s0030, SapurV1A.2762s0030, SapurV1A.2825s0040, SapurV1A.3036s0020, SapurV1A.3131s0020, SapurV1A.3228s0010, SapurV1A.3271s0010, SapurV1A.3328s0020, SapurV1A.3518s0020, SapurV1A.3526s0010, SapurV1A.3695s0010, SapurV1A.3963s0010, SapurV1A.3971s0010, SapurV1A.3994s0020, SapurV1A.4013s0010, SapurV1A.4115s0020, SapurV1A.4122s0010, SapurV1A.4143s0010, SapurV1A.4234s0010,
SapurV1A.4238s0010, SapurV1A.4238s0020, SapurV1A.4238s0030, SapurV1A.4366s0020, SapurV1A.4511s0010, SapurV1A.4519s0010, SapurV1A.4677s0010, SapurV1A.4961s0010, SapurV1A.5133s0010, SapurV1A.5492s0010, SapurV1A.6704s0020

Regulon: SapurV1A.0643s0160 targets
